# C.cajan_21152 targets

Organism: Cajanus cajan
Source: PlantRegMap
Method: promoter motif matches that lie in conserved elements or pass the FunTFBS conservation filter

Targets with a functional binding site (FunTFBS) (5):
C.cajan_23164, C.cajan_33223, C.cajan_04170, C.cajan_36480, C.cajan_04171

Targets with a motif in a conserved element (32):
C.cajan_01033, C.cajan_04464, C.cajan_08112, C.cajan_08198, C.cajan_08385, C.cajan_08938, C.cajan_09998, C.cajan_12055, C.cajan_12105, C.cajan_12589, C.cajan_13220, C.cajan_13234, C.cajan_14031, C.cajan_14541, C.cajan_16435, C.cajan_17947, C.cajan_18817, C.cajan_20240, C.cajan_22535, C.cajan_23419, C.cajan_30945, C.cajan_31622, C.cajan_33076, C.cajan_34007, C.cajan_35302,
C.cajan_37787, C.cajan_40878, C.cajan_42914, C.cajan_43343, C.cajan_45399, C.cajan_47004, C.cajan_47908
